Chromatin organisation > post-translational histone modification > PRC1 bifunctional histone ubiquitination and methylation reader complex > associated factors > regulatory protein (VAL)
Zoysia japonica ssp. nagirizaki, MapMan bin assignment (PLAZA 5.0)

Identifier: 12.3.6.2.3
Parent bin: Chromatin organisation > post-translational histone modification > PRC1 bifunctional histone ubiquitination and methylation reader complex > associated factors

Genes assigned to this bin (4):
Zjn_sc00001.1.g06740.1.sm.mkhc, Zjn_sc00001.1.g00880.1.sm.mkhc, Zjn_sc00044.1.g04730.1.sm.mkhc, Zjn_sc00008.1.g11040.1.sm.mkhc
